Solute transport > carrier-mediated transport > MFS superfamily > DHA-1 family > metal chelator transporter (ZIF/TOM)
Oryza alta, MapMan bin assignment (PLAZA 5.0)

Identifier: 24.2.2.2.1
Parent bin: Solute transport > carrier-mediated transport > MFS superfamily > DHA-1 family

Genes assigned to this bin (22):
GWHGAZTO010321 GWHGAZTO010322 GWHGAZTO010323 GWHGAZTO010325 GWHGAZTO013564 GWHGAZTO013568 GWHGAZTO013569 GWHGAZTO013570 GWHGAZTO013572 GWHGAZTO040091 GWHGAZTO040191 GWHGAZTO042310 GWHGAZTO054360 GWHGAZTO054481 GWHGAZTO062532 GWHGAZTO062534 GWHGAZTO062537 GWHGAZTO062538 GWHGAZTO062539 GWHGAZTO065513 GWHGAZTO065514 GWHGAZTO065515
